# Glycosaminoglycan degradation - Tarenaya hassleriana (spider flower)
KEGG pathway thj00531
Organism: Tarenaya hassleriana (spider flower) (Eukaryotes > Plants > Eudicots > Caper family)
Projected from a reference pathway through KEGG orthologs, so not all of it need apply to this organism.
Class: Metabolism > Glycan biosynthesis and metabolism

[Keratan sulfate degradation (module M00079, partly present)]
1) Keratan sulfate => (Gal)2 (GlcNAc)2 (S)3. Reaction R07805. No gene is listed for this step.
2) (Gal)2 (GlcNAc)2 (S)3 => (Gal)2 (GlcNAc)2 (S)2. Reaction R07806. No gene is listed for this step.
3) (Gal)2 (GlcNAc)2 (S)2 => (Gal)1 (GlcNAc)2 (S)2. G01977 + H2O <=> G13073 + D-Galactose (R07807, EC 3.2.1.23). Catalysed by beta-galactosidase: 104812215.
4) (Gal)1 (GlcNAc)2 (S)2 => (Gal)1 (GlcNAc)2 (S)1. Reaction R07808. No gene is listed for this step.
5) (Gal)1 (GlcNAc)2 (S)1 => (Gal)1 (GlcNAc)1 (S)1. G13074 + H2O <=> G01391 + N-Acetyl-D-glucosamine (R07809, EC 3.2.1.52). Catalysed by hexosaminidase: 104805676, 104810013, 104826178.
- Alternative to steps 4-5: (Gal)1 (GlcNAc)2 (S)2 => (Gal)1 (GlcNAc)1 (S)1. G13073 + H2O <=> G01391 + N-Acetyl-D-glucosamine 6-sulfate (R07810, EC 3.2.1.52). Catalysed by hexosaminidase: 104805676, 104810013, 104826178.

[Further reactions]
- Heparan sulfate <=> (GlcA)2 (GlcN)1 (GlcNAc)1 (LIdoA)1 (S)4. Heparan sulfate + H2O <=> Heparan sulfate + G13034 (R07811, EC 3.2.1.166). Catalysed by heparanase: 104808955, 104823068, 104818330.
- (GlcA)2 (GlcN)1 (GlcNAc)1 (S)2 => (GlcA)2 (GlcNAc)2 (S)2. Acetyl-CoA + G13037 <=> CoA + G13038 (R07815, EC 2.3.1.78). Catalysed by heparan-alpha-glucosaminide N-acetyltransferase: 104801576, 104818720.
- (GlcA)2 (GlcNAc)2 (S)2 => (GlcA)2 (GlcNAc)1 (S)2. G13038 + H2O <=> G13039 + N-Acetyl-D-glucosamine (R07816, EC 3.2.1.50). Catalysed by alpha-N-acetylglucosaminidase: 104809848.
